# RNA processing > organelle machinery > RNA modification > C-to-U RNA editing > PPR-type RNA editing factor activities > RNA editing factor (OTP72)

Organism: Oryza sativa ssp. japonica
Source: MapMan bin assignment (PLAZA 5.0)

Genes assigned to this bin (1):
- LOC9267950 (pentatricopeptide repeat-containing protein At3g13880)

Identifier: 16.11.3.3.4.26
Parent bin: RNA processing > organelle machinery > RNA modification > C-to-U RNA editing > PPR-type RNA editing factor activities
